Organelle biogenesis and maintenance

Organism: Sus scrofa
Source: Reactome R-SSC-1852241; GO: organelle organization (GO:0006996)

Inferred computationally, by protein orthology, from the curated human pathway; names of forms and residue numbers follow that pathway's proteins.

Contains the pathways:
- Mitochondrial biogenesis
- Cilium Assembly

PMID: 16103713, 8608592

Genes (sub-pathways included) (200): A0A286ZQJ2, A0A287A2B0, A0A4X1TZ73, A0A8W4F7B9, A0A8W4FDA3, A0A8W4FDZ8, A0A8W4FGL8, A0A8W4FPM4, A0A8W4FPV1, ACSS2, ACTR1A, AHI1, AKAP9, ALMS1, ARF4, ARL13B, ARL6, ASAP1, ATAT1, ATP5F1A, ATP5F1B, ATP5F1C, ATP5F1D, ATP5MC1, ATP5MC2, ATP5MC3, ATP5MG, ATP5MJ, ATP5MK, ATP5PB, ATP5PD, ATP5PF, ATP5PO, ATP6, ATP8, B9D1, B9D2, BBIP1, BBS1, BBS2, BBS4, BBS7, BBS9, C2CD3, CCP110, CDK1, CEP131, CEP135, CEP152, CEP162, CEP164, CEP192, CEP250, CEP290, CEP41, CEP43, CEP57, CEP63, CEP70, CEP72, CEP76, CEP78, CEP83, CEP89, CETN2, CKAP5, CLASP1, CNGA2, CNGA4, CNGB1, CNTRL, CPAP, CSNK1D, CSNK1E, CYCS, DCTN1, DCTN2, DCTN3, DYNC1I2, DYNC2I1, DYNC2I2, DYNC2LI1, DYNLL1, DYNLL2, DYNLRB1, DYNLRB2, DYNLT2, DYNLT2B, DYNLT5, EXOC1, EXOC2, EXOC3, EXOC5, EXOC6, EXOC7, EXOC8, F1RHI4, F1SRB6, FBF1, GABPA, GABPB1, GLUD1, HAUS1, HAUS2, HAUS4, HAUS5, HAUS6, HAUS7, HAUS8, HDAC6, HSP90AA1, I3LCB9, IDH2, IFT122, IFT140, IFT172, IFT20, IFT22, IFT25, IFT27, IFT38, IFT43, IFT46, IFT52, IFT54, IFT56, IFT57, IFT74, IFT80, IFT81, IFT88, INPP5E, IQCB1, K7GS22, KIF17, KIF24, KIF3A, KIF3B, KIF3C, KIFAP3, LOC100519295, LOC100519871, LOC100522842, LOC100621347, LZTFL1, MAPRE1, MARK4, MKS1, NDE1, NEDD1, NINL, NPHP1, NPHP4, ODF2, OFD1, PAFAH1B1, PCM1, PDE6D, PKD1, PKD2, PLK1, PLK4, PPP2R1A, PRKACA, PRKAR2B, RAB11A, RAB11FIP3, RAB3IP, RAB8A, RHO, RPGRIP1L, SCLT1, SDCCAG8, SEPTIN2, SFI1, SIRT3, SIRT4, SIRT5, SMO, SOD2, SSNA1, SSTR3, TCTN1, TCTN2, TCTN3, TMEM216, TMEM67, TNPO1, TRIP11, TTBK2, TTC21B, TTC8, TUBA1A, TUBA4A, TUBB, TUBB4B, WDR19, WDR35, YWHAE, YWHAG